Pathway: Citrate cycle (TCA cycle) - Pseudomonas vesperimontis
KEGG pathway pvq00020
Organism: Pseudomonas vesperimontis (Prokaryotes > Bacteria > other Gammaproteobacteria > Pseudomonas)
Genes are placed on KEGG's reference pathway by orthology. The organism may not use every step.
Only part of this genome's gene assignments is listed here.
Class: Metabolism > Carbohydrate metabolism

## Citrate cycle, first carbon oxidation, oxaloacetate => 2-oxoglutarate (module M00010, complete in this genome)
1. Oxaloacetate + Acetyl-CoA <=> Citrate. Citrate + CoA <=> Acetyl-CoA + H2O + Oxaloacetate (R00351, EC 2.3.3.5). Catalysed by 2-methylcitrate synthase: prpC (WOB24_09980).
2. Citrate <=> Isocitrate. Citrate <=> cis-Aconitate + H2O (R01325, EC 4.2.1.3). Catalysed by aconitate hydratase 2 / 2-methylisocitrate dehydratase: acnB (WOB24_09850). Then: Isocitrate <=> cis-Aconitate + H2O (R01900, EC 4.2.1.3). Catalysed by aconitate hydratase 2 / 2-methylisocitrate dehydratase: acnB. Alternatively: Citrate <=> Isocitrate (R01324, EC 4.2.1.3). Catalysed by aconitate hydratase 2 / 2-methylisocitrate dehydratase: acnB.
3. Isocitrate => 2-Oxoglutarate. Reaction R01899 then R00268 or R00267 or R00709.

## Further reactions
[Dihydrolipoyllysine-residue succinyltransferase] S-succinyldihydrolipoyllysine <=> Succinyl-CoA + Enzyme N6-(dihydrolipoyl)lysine. Succinyl-CoA + Enzyme N6-(dihydrolipoyl)lysine <=> CoA + [Dihydrolipoyllysine-residue succinyltransferase] S-succinyldihydrolipoyllysine (R02570, EC 2.3.1.61). Catalysed by 2-oxoglutarate dehydrogenase E2 component (dihydrolipoamide succinyltransferase): odhB (WOB24_08355).
Enzyme N6-(dihydrolipoyl)lysine <=> Enzyme N6-(lipoyl)lysine. Enzyme N6-(dihydrolipoyl)lysine + NAD+ <=> Enzyme N6-(lipoyl)lysine + NADH + H+ (R07618, EC 1.8.1.4). Catalysed by dihydrolipoyl dehydrogenase: lpdA (WOB24_08360).
Succinyl-CoA <=> Succinate. ATP + Succinate + CoA <=> ADP + Orthophosphate + Succinyl-CoA (R00405, EC 6.2.1.5). Catalysed by succinyl-CoA synthetase alpha subunit: sucD (WOB24_08370); succinyl-CoA synthetase beta subunit: sucC (WOB24_08365).
Pyruvate + Thiamin diphosphate => 2-(alpha-Hydroxyethyl)thiamine diphosphate. Pyruvate + Thiamin diphosphate <=> 2-(alpha-Hydroxyethyl)thiamine diphosphate + CO2 (R00014, EC 1.2.4.1). Catalysed by pyruvate dehydrogenase E1 component: aceE (WOB24_15935).
2-(alpha-Hydroxyethyl)thiamine diphosphate + Enzyme N6-(lipoyl)lysine <=> [Dihydrolipoyllysine-residue acetyltransferase] S-acetyldihydrolipoyllysine + Thiamin diphosphate (R03270, EC 1.2.4.1). Catalysed by pyruvate dehydrogenase E1 component: aceE.

## Modules complete in this genome
Citrate cycle, first carbon oxidation, oxaloacetate => 2-oxoglutarate (M00010)
